Tartrate degradation in Pseudooceanicola pacificus

Class: Carbohydrate acid metabolism. Proteins placed by automatic annotation (unreviewed entries).

Sub-pathway: 2-hydroxy-3-oxosuccinate from L-tartrate
Step 1 of 1: tartrate decarboxylase (EC 4.1.1.73); D-malate dehydrogenase (decarboxylating) (EC 1.1.1.83); tartrate dehydrogenase (EC 1.1.1.93). Genes: GLS40_11745 (A0A844WDZ2)
  (2R,3R)-tartrate + H(+) = (R)-glycerate + CO2 [RHEA:13317]
  (R)-malate + NAD(+) = pyruvate + CO2 + NADH [RHEA:18365]
  (2R,3R)-tartrate + NAD(+) = 2-hydroxy-3-oxosuccinate + NADH + H(+) [RHEA:15209]
  (2R,3S)-tartrate + NAD(+) = 2-hydroxy-3-oxosuccinate + NADH + H(+) [RHEA:16457]
  tartrate + NAD(+) = 2-hydroxy-3-oxosuccinate + NADH + H(+) [RHEA:18853]
